Organism: Streptomyces tsukubensis NRRL18488. Proteins placed by automatic annotation (unreviewed entries).

Member: D-alanine--D-alanine ligase (EC 6.3.2.4). Genes: ddl (STSU_031910, I2MTT4), ddl (STSU_008875, I2N6Z2)
  2 D-alanine + ATP = D-alanyl-D-alanine + ADP + phosphate + H(+) [RHEA:11224]
Member: UDP-N-acetylmuramate dehydrogenase (EC 1.3.1.98). Genes: murB (STSU_013660, I2N4C6)
  UDP-N-acetyl-alpha-D-muramate + NADP(+) = UDP-N-acetyl-3-O-(1-carboxyvinyl)-alpha-D-glucosamine + NADPH + H(+) [RHEA:12248]
Member: UDP-N-acetylmuramoyl-L-alanine--D-glutamate ligase (EC 6.3.2.9). Genes: murD (STSU_026805, I2MWU9)
  UDP-N-acetyl-alpha-D-muramoyl-L-alanine + D-glutamate + ATP = UDP-N-acetyl-alpha-D-muramoyl-L-alanyl-D-glutamate + ADP + phosphate + H(+) [RHEA:16429]
Member: UDP-N-acetylglucosamine 1-carboxyvinyltransferase (EC 2.5.1.7). Genes: murA (STSU_023040, I2MZ02)
  phosphoenolpyruvate + UDP-N-acetyl-alpha-D-glucosamine = UDP-N-acetyl-3-O-(1-carboxyvinyl)-alpha-D-glucosamine + phosphate [RHEA:18681]
Member: UDP-N-acetylmuramate--L-alanine ligase (EC 6.3.2.8). Genes: murC (STSU_006205, I2N8I8)
  UDP-N-acetyl-alpha-D-muramate + L-alanine + ATP = UDP-N-acetyl-alpha-D-muramoyl-L-alanine + ADP + phosphate + H(+) [RHEA:23372]
Member: UDP-N-acetylmuramoyl-L-alanyl-D-glutamate--2,6-diaminopimelate ligase (EC 6.3.2.13). Genes: murE (STSU_026790, A0A7G3UKP5)
  UDP-N-acetyl-alpha-D-muramoyl-L-alanyl-D-glutamate + meso-2,6-diaminopimelate + ATP = UDP-N-acetyl-alpha-D-muramoyl-L-alanyl-gamma-D-glutamyl-meso-2,6-diaminopimelate + ADP + phosphate + H(+) [RHEA:23676]
Member: UDP-N-acetylmuramoyl-tripeptide--D-alanyl-D-alanine ligase (EC 6.3.2.10). Genes: murF (STSU_026795, I2MWU7), murF (STSU_021260, I2N019)
  D-alanyl-D-alanine + UDP-N-acetyl-alpha-D-muramoyl-L-alanyl-gamma-D-glutamyl-meso-2,6-diaminopimelate + ATP = UDP-N-acetyl-alpha-D-muramoyl-L-alanyl-gamma-D-glutamyl-meso-2,6-diaminopimeloyl-D-alanyl-D-alanine + ADP + phosphate + H(+) [RHEA:28374]
Member: phospho-N-acetylmuramoyl-pentapeptide-transferase (EC 2.7.8.13). Genes: mraY (STSU_026800, I2MWU8)
  UDP-N-acetyl-alpha-D-muramoyl-L-alanyl-gamma-D-glutamyl-meso-2,6-diaminopimeloyl-D-alanyl-D-alanine + di-trans,octa-cis-undecaprenyl phosphate = di-trans,octa-cis-undecaprenyl diphospho-N-acetyl-alpha-D-muramoyl-L-alanyl-D-glutamyl-meso-2,6-diaminopimeloyl-D-alanyl-D-alanine + UMP [RHEA:28386]
Member: undecaprenyldiphospho-muramoylpentapeptide beta-N-acetylglucosaminyltransferase (EC 2.4.1.227). Genes: murG (STSU_026815, I2MWT8)
  di-trans,octa-cis-undecaprenyl diphospho-N-acetyl-alpha-D-muramoyl-L-alanyl-D-glutamyl-meso-2,6-diaminopimeloyl-D-alanyl-D-alanine + UDP-N-acetyl-alpha-D-glucosamine = di-trans,octa-cis-undecaprenyl diphospho-[N-acetyl-alpha-D-glucosaminyl-(1->4)]-N-acetyl-alpha-D-muramoyl-L-alanyl-D-glutamyl-meso-2,6-diaminopimeloyl-D-alanyl-D-alanine + UDP + H(+) [RHEA:31227]
Member: lipid II isoglutaminyl synthase (glutamine-hydrolyzing) (EC 6.3.5.13); glutaminase (EC 3.5.1.2). Genes: gatD (STSU_030660, I2MUN5)
  beta-D-GlcNAc-(1->4)-Mur2Ac(oyl-L-Ala-gamma-D-Glu-L-Lys-D-Ala-D-Ala)-di-trans,octa-cis-undecaprenyl diphosphate + L-glutamine + ATP + H2O = beta-D-GlcNAc-(1->4)-Mur2Ac(oyl-L-Ala-D-isoglutaminyl-L-Lys-D-Ala-D-Ala)-di-trans,octa-cis-undecaprenyl diphosphate + L-glutamate + ADP + phosphate + H(+) [RHEA:57928]
  L-glutamine + H2O = L-glutamate + NH4(+) [RHEA:15889]
Member: lipid II isoglutaminyl synthase (glutamine-hydrolyzing) (EC 6.3.5.13). Genes: murT (STSU_030665, I2MUN6)
  beta-D-GlcNAc-(1->4)-Mur2Ac(oyl-L-Ala-gamma-D-Glu-L-Lys-D-Ala-D-Ala)-di-trans,octa-cis-undecaprenyl diphosphate + L-glutamine + ATP + H2O = beta-D-GlcNAc-(1->4)-Mur2Ac(oyl-L-Ala-D-isoglutaminyl-L-Lys-D-Ala-D-Ala)-di-trans,octa-cis-undecaprenyl diphosphate + L-glutamate + ADP + phosphate + H(+) [RHEA:57928]
  beta-D-GlcNAc-(1->4)-Mur2Ac(oyl-L-Ala-gamma-D-O-P-Glu-L-Lys-D-Ala-D-Ala)-di-trans,octa-cis-undecaprenyl diphosphate + NH4(+) = beta-D-GlcNAc-(1->4)-Mur2Ac(oyl-L-Ala-D-isoglutaminyl-L-Lys-D-Ala-D-Ala)-di-trans,octa-cis-undecaprenyl diphosphate + phosphate + H(+) [RHEA:57932]
  beta-D-GlcNAc-(1->4)-Mur2Ac(oyl-L-Ala-gamma-D-Glu-L-Lys-D-Ala-D-Ala)-di-trans,octa-cis-undecaprenyl diphosphate + ATP = beta-D-GlcNAc-(1->4)-Mur2Ac(oyl-L-Ala-gamma-D-O-P-Glu-L-Lys-D-Ala-D-Ala)-di-trans,octa-cis-undecaprenyl diphosphate + ADP [RHEA:59488]
Other members. Genes: STSU_026455 (I2MX32), STSU_012545 (I2N4V9), STSU_012625 (I2N4X5), STSU_012365 (I2N515), STSU_009830 (I2N6H0), STSU_001935 (A0A7G3U990), STSU_007325 (A0A7G3U9K1), STSU_017105 (A0A7G3UEA3), STSU_020810 (A0A7G3UFR4)

Pathway: peptidoglycan biosynthesis (cell wall biogenesis) in Streptomyces tsukubensis NRRL18488.
